One subsystem of EMBL GEMs Novosphingobium lentum NBRC 107847, a genome-scale metabolic model of Novosphingobium lentum NBRC 107847: 3 reactions and 3 genes.
The model file names no subsystems; reactions are grouped by the subsystem or pathway that their identifiers have in BiGG, VMH, KEGG or MetaCyc, so a group may be only a fragment of its pathway.

- ATP + Deoxycytidine => ADP + DCMP + H+ in the cytosol. Deoxycytidine kinase (EC 2.7.1.145, 2.7.1.213, 2.7.1.74), no gene assigned.
- ATP + N2-Formyl-N1-(5-phospho-D-ribosyl)glycinamide + L-Glutamine + H2O => ADP + 2-(Formamido)-N1-(5-phospho-D-ribosyl)acetamidine + L-Glutamate + 2 H+ + Phosphate in the cytosol. Phosphoribosylformylglycinamidine synthase (EC 6.3.5.3), encoded by WP_068074547.1 and WP_068074550.1 and WP_068077609.1.
- 2 H2O + O2 + Urate => Allantoin + CO2 + Hydrogen peroxide in the cytosol. Uricase (EC 1.7.3.3), no gene assigned.

Subsystem: Nucleotides and nucleic acids